CDP-diacylglycerol biosynthesis in Arthrobacter glacialis

Class: Phospholipid metabolism. Proteins placed by automatic annotation (unreviewed entries).

Sub-pathway: CDP-diacylglycerol from sn-glycerol 3-phosphate
Step 3 of 3: phosphatidate cytidylyltransferase (EC 2.7.7.41). Genes: CVS27_19445 (A0A2S3ZS91)
  a 1,2-diacyl-sn-glycero-3-phosphate + CTP + H(+) = a CDP-1,2-diacyl-sn-glycerol + diphosphate [RHEA:16229]
